Organism: Oryza meyeriana var. granulata

Inferred computationally, by protein orthology, from the curated rice pathway; names of forms and residue numbers follow that pathway's proteins.

Steps, following the curated links (steps without a link are placed after those that make their inputs):

Step 1. NADPH + L-Lys + alpha-ketoglutarate-----> SACN + H2O + NADP+
Equation: 2OG [mitochondrial matrix] + L-Lys [mitochondrial matrix] + NADPH [mitochondrial matrix] → H2O + NADP+ [mitochondrial matrix] + SACN [mitochondrial matrix]
Catalyst: Homologues of LKR/SDH [mitochondrion], saccharopine dehydrogenase (NADP+, L-lysine-forming) activity (EC 1.5.1.8)
Where:
  2OG = 2-oxoglutarate(2-)
  L-Lys = L-lysinium(1+)
  SACN = L-saccharopinate(1-)
  Homologues of LKR/SDH = any of GrLcomp104515_c0_seq2, GrLcomp104994_c0_seq2, GrLcomp104994_c0_seq1, GrLcomp104515_c0_seq1

Step 2. Saccharopine ---> 2-aminoadipate-6-semialdehyde
Equation: H2O + SACN [plastid] + NAD+ [plastid stroma] → 2-aminoadipate-6-semialdehyde [plastid] + L-Glu [plastid stroma] + NADH [plastid stroma]
Catalyst: Homologues of SDH [plastid], saccharopine dehydrogenase (NAD+, L-glutamate-forming) activity (EC 1.5.1.9)
Where:
  2-aminoadipate-6-semialdehyde = allysine
  L-Glu = L-glutamate(1-)
  Homologues of SDH = any of GrLcomp109113_c1_seq1, GrLcomp109405_c1_seq3

Step 3. 2-aminoadipate-6-semialdehyde + NAD + H2O ---> alpha-aminoadipate + NADH
Equation: H2O + 2-aminoadipate-6-semialdehyde [mitochondrial matrix] + NAD+ [mitochondrial matrix] → alpha-aminoadipate [mitochondrial matrix] + NADH [mitochondrial matrix]
Catalyst: Homologues of aminoadipate semialdehyde dehydrogenase [mitochondrial matrix], L-aminoadipate-semialdehyde dehydrogenase [NAD(P)+] activity (EC 1.2.1.31)
Where:
  alpha-aminoadipate = 2-aminoadipic acid
  Homologues of aminoadipate semialdehyde dehydrogenase = any of GrLcomp88567_c0_seq1, GrLcomp84073_c0_seq1

Step 4. 2-ketoadipate + lipoamide ---> S-glutaryldihydroliopamide + CO2
Equation: 2-OA + LIPAM → S-glutaryldihydrolipoamide + CO2
Takes place in: mitochondrial matrix
Catalyst: Homologues of 2-oxoglutarate dehydrogenase E1 component, oxoglutarate dehydrogenase (succinyl-transferring) activity (EC 1.2.4.2)
Where:
  2-OA = 2-oxoadipate(2-)
  LIPAM = lipoamide
  S-glutaryldihydrolipoamide = S(8)-glutaryldihydrolipoamide
  Homologues of 2-oxoglutarate dehydrogenase E1 component = any of GrLcomp95881_c0_seq1, GrLcomp95717_c0_seq1
Next: step 5

Step 5. S-glutaryldihydrolipoamide + succinyl-CoA ----> Glutaryl-CoA + S-succinyldihydrolipoamide
Equation: S-glutaryldihydrolipoamide + SUCC-CoA → S-succinyldihydrolipoamide + GL-CoA
Takes place in: mitochondrial matrix
Catalyst: Homologues of 2-oxoglutarate dehydrogenase E2 component, dihydrolipoyllysine-residue succinyltransferase activity (EC 2.3.1.61)
Where:
  SUCC-CoA = succinyl-CoA(5-)
  S-succinyldihydrolipoamide = S(8)-succinyldihydrolipoamide
  GL-CoA = glutaryl-CoA(5-)
  Homologues of 2-oxoglutarate dehydrogenase E2 component = any of GrLcomp108948_c2_seq18, GrLcomp108948_c2_seq5, GrLcomp108948_c2_seq1, GrLcomp108948_c2_seq8, GrLcomp108948_c2_seq6, GrLcomp108948_c2_seq23, GrLcomp108516_c0_seq26, GrLcomp108948_c2_seq4, GrLcomp108948_c2_seq2, GrLcomp108948_c2_seq16

Members (20): GrLcomp104515_c0_seq1, GrLcomp104515_c0_seq2, GrLcomp104994_c0_seq1, GrLcomp104994_c0_seq2, GrLcomp108516_c0_seq26, GrLcomp108948_c2_seq1, GrLcomp108948_c2_seq16, GrLcomp108948_c2_seq18, GrLcomp108948_c2_seq2, GrLcomp108948_c2_seq23, GrLcomp108948_c2_seq4, GrLcomp108948_c2_seq5, GrLcomp108948_c2_seq6, GrLcomp108948_c2_seq8, GrLcomp109113_c1_seq1, GrLcomp109405_c1_seq3, GrLcomp84073_c0_seq1, GrLcomp88567_c0_seq1, GrLcomp95717_c0_seq1, GrLcomp95881_c0_seq1

Pathway: Lysine degradation II
Plant Reactome R-OGR-1119365

Parent pathway: Amino acid catabolism